Organism: Setaria italica
Source: MapMan bin assignment (PLAZA 5.0)

Genes assigned to this bin (1):
- Seita.2G322500

MapMan bin: Nucleotide metabolism > purines > catabolism > ureidoglycine aminohydrolase
Identifier: 6.1.5.9
Parent bin: Nucleotide metabolism > purines > catabolism
